Pathway: Nucleotide excision repair - Marinobacterium rhizophilum
KEGG pathway mrz03420
Organism: Marinobacterium rhizophilum (Prokaryotes > Bacteria > other Gammaproteobacteria > Marinobacterium)
Genes are placed on KEGG's reference pathway by orthology. The organism may not use every step.
Only part of this genome's gene assignments is listed here.
Class: Genetic Information Processing > Replication and repair

[Genes]
ligA (KDW95_11800): DNA ligase (NAD+) [K01972; EC 6.5.1.2]
polA (KDW95_16410): DNA polymerase I [K02335; EC 2.7.7.7]
uvrD (KDW95_16395): ATP-dependent DNA helicase UvrD/PcrA/SRS2 [K03657; EC 5.6.2.4]
uvrA (KDW95_17560): excinuclease ABC subunit A [K03701]
uvrB (KDW95_02260): excinuclease ABC subunit B [K03702]
uvrC (KDW95_04740): excinuclease ABC subunit C [K03703]
mfd (KDW95_08435): transcription-repair coupling factor (superfamily II helicase) [K03723; EC 5.6.2.4]
